Cysteine and methionine metabolism in unclassified Coriobacteriia (metagenomic species pangenome msp_0666)
Subsystem of Gut microbiome atlas model msp_0666, a genome-scale metabolic model of unclassified Coriobacteriia (metagenomic species pangenome msp_0666). It holds 26 reactions.
The model file names no subsystems; reactions are grouped by the subsystem or pathway that their identifiers have in BiGG, VMH, KEGG or MetaCyc, so a group may be only a fragment of its pathway.

- Acetyl-CoA + L-Serine → CoA + O-Acetyl-L-serine in the cytosol. serine O-acetyltransferase (EC 2.3.1.30), no gene assigned.
- H2S + O-Acetyl-L-serine → Acetate + H+ + L-Cysteine in the cytosol. O3-Acetyl-L-serine acetate-lyase (adding hydrogen sulfide) (EC 2.5.1.47, 2.5.1.65, 4.2.99.8), no gene assigned.
- L-Cysteine + O-Acetyl-L-homoserine ⇌ Acetate + Cystathionine in the cytosol. O-Acetyl-L-homoserine succinate-lyase (adding cysteine) (EC 2.5.1.49, 4.2.99.9), no gene assigned.
- H2O + L-Cysteine → NH3 + Pyruvate + H2S in the cytosol. L-Cysteine L-homocysteine-lyase (deaminating) (EC 4.1.99.1, 4.4.1.1, 4.4.1.8), no gene assigned.
- H2O + L-Cystine ⇌ NH3 + Pyruvate + Thiocysteine in the cytosol. L-Cystine Lysteine-lyase (deaminating) (EC 4.4.1.1, 4.4.1.8), no gene assigned.
- H2S + O-Acetyl-L-homoserine → Acetate + H+ + Homocysteine in the cytosol. O-Acetyl-L-homoserine acetate-lyase (adding methanethiol) (EC 2.5.1.49, 4.2.99.8, 4.2.99.10), no gene assigned.
- 5-Methyltetrahydrofolate + Homocysteine → L-Methionine + Tetrahydrofolate in the cytosol. 5-Methyltetrahydrofolate:L-homocysteine S-methyltransferase (EC 2.1.1.13, 2.1.1.14), no gene assigned.
- H2O + ATP + L-Methionine ⇌ Phosphate + PPi + S-Adenosyl-L-methionine in the cytosol. ATP:L-methione S-adenosyltransferase (EC 2.5.1.6), no gene assigned.
- S-Adenosyl-L-methionine + H+ → CO2 + S-Adenosylmethioninamine in the cytosol. S-Adenosyl-L-methionine carboxy-lyase (EC 4.1.1.50), no gene assigned.
- Putrescine + S-Adenosylmethioninamine → H+ + 5-Methylthioadenosine + Spermidine in the cytosol. S-Adenosylmethioninamine:putrescine 3-aminopropyltransferase (EC 2.5.1.16), no gene assigned.
- H2O + 5-Methylthioadenosine ⇌ Adenine + 5-Methylthio-D-ribose in the cytosol. Methylthioadenosine methylthioribohydrolase (EC 3.2.2.16, 3.2.2.9), no gene assigned.
- H2O + S-Adenosyl-homocysteine ⇌ Adenine + S-Ribosylhomocysteine in the cytosol. S-Adenosyl-L-homocysteine homocysteinylribohydrolase (EC 3.2.2.9), no gene assigned.
- Phosphate + H+ + 5-Methylthioadenosine ⇌ Adenine + methylthioribose-1-phosphate in the cytosol. 5'-Methylthioadenosine:orthophosphate (EC 2.4.2.28), no gene assigned.
- methylthioribose-1-phosphate ⇌ methylthioribulose-1-phosphate in the cytosol. 5-Methylthio-5-deoxy-D-ribose-1-phosphate ketol-isomerase (EC 5.3.1.23), no gene assigned.
- methylthioribulose-1-phosphate → H2O + 2,3-diketo5-methylthio-1-phosphopentane in the cytosol. S-Methyl-5-thio-D-ribulose-1-phosphate hydro-lyase (EC 4.2.1.109), no gene assigned.
- S-Adenosyl-L-methionine + DNA cytosine → S-Adenosyl-homocysteine + H+ + DNA 5-methylcytosine in the cytosol. S-Adenosyl-L-methionine:DNA (cytosine-5-)-methyltransferase (EC 2.1.1.37), no gene assigned.
- L-Glutamate + 4-methylthio 2-oxobutyrate ⇌ 2-Oxoglutarate + L-Methionine in the cytosol. 2-keto-4-methylthiobutyrate transamination (EC 2.6.1.5, 2.6.1.57), no gene assigned.
- 2-Oxoglutarate + L-Cysteine ⇌ L-Glutamate + Mercaptopyruvate in the cytosol. L-Cysteine:2-oxoglutarate aminotransferase (EC 2.6.1.3, 2.6.1.1), no gene assigned.
- 2-Oxoglutarate + L-Cysteate ⇌ L-Glutamate + 3-Sulfopyruvate in the cytosol. L-Cysteate:2-oxoglutarate aminotransferase (EC 2.6.1.1), no gene assigned.
- L-Glutamate + 3-Sulfinopyruvate → 2-Oxoglutarate + 3-Sulfinoalanine in the cytosol. 3-Sulfino-L-alanine:2-oxoglutarate aminotransferase (EC 2.6.1.1), no gene assigned.
- NADH + H+ + 3-Sulfopyruvate → NAD + (S)-3-Sulfolactate in the cytosol. (R)-2-Hydroxyacid:NAD+ oxidoreductase (EC 1.1.1.272), no gene assigned.
- H2S + O-Succinyl-L-homoserine → Succinate + H+ + Homocysteine in the cytosol. O-Succinyl-L-homoserine succinate-lyase (adding cysteine) (EC 2.5.1.48, 4.2.99.9, 2.5.1.-), no gene assigned.
- Acetyl-CoA + L-Homoserine → CoA + O-Acetyl-L-homoserine in the cytosol. Acetyl-CoA:L-homoserine O-acetyltransferase (EC 2.3.1.31), no gene assigned.
- H2S2O3 + O-Acetyl-L-homoserine + trdrd → Acetate + Sulfite + Homocysteine + trdox in the cytosol. O-Acetyl-L-homoserine acetate-lyase (adding methanethiol) (EC 2.5.1.49), no gene assigned.
- Succinyl-CoA + L-Homoserine → CoA + O-Succinyl-L-homoserine in the cytosol. Succinyl-CoA:L-homoserine O-succinyltransferase (EC 2.3.1.46), no gene assigned.
- H2O + O-Succinyl-L-homoserine → NH3 + Succinate + H+ + 2-Oxobutyrate in the cytosol. O-Succinyl-L-homoserine succinate-lyase (adding cysteine) (EC 2.5.1.48, 4.2.99.9), no gene assigned.